A KEGG organism pathway
Organism: Butyricimonas virosa (Prokaryotes > Bacteria > Bacteroidota > Butyricimonas)
Genes are placed on KEGG's reference pathway by orthology. The organism may not use every step.

Reaction sequence 1:
1. L-Glutamine => Carbamoyl phosphate. 2 ATP + L-Glutamine + HCO3- + H2O <=> 2 ADP + Orthophosphate + L-Glutamate + Carbamoyl phosphate (R00575, EC 6.3.5.5). Catalysed by carbamoyl-phosphate synthase large subunit: carB (I6J59_03080); carbamoyl-phosphate synthase small subunit: carA (I6J59_03075).
2. Carbamoyl phosphate => N-Carbamoyl-L-aspartate. Carbamoyl phosphate + L-Aspartate <=> Orthophosphate + N-Carbamoyl-L-aspartate (R01397, EC 2.1.3.2). Catalysed by aspartate carbamoyltransferase catalytic subunit: pyrB (I6J59_16960); aspartate carbamoyltransferase regulatory subunit: I6J59_16955.
3. N-Carbamoyl-L-aspartate <=> (S)-Dihydroorotate. (S)-Dihydroorotate + H2O <=> N-Carbamoyl-L-aspartate (R01993, EC 3.5.2.3). Catalysed by dihydroorotase: I6J59_06490.
4. (S)-Dihydroorotate <=> Orotate. (S)-Dihydroorotate + Fumarate <=> Orotate + Succinate (R01867, EC 1.3.98.1). Catalysed by dihydroorotate dehydrogenase (fumarate): I6J59_10440. Alternatively: (S)-Dihydroorotate + NAD+ <=> Orotate + H+ + NADH (R01869, EC 1.3.1.14). Catalysed by dihydroorotate dehydrogenase electron transfer subunit: I6J59_12050; dihydroorotate dehydrogenase (NAD+) catalytic subunit: I6J59_12045.
5. Orotate + 5-Phospho-alpha-D-ribose 1-diphosphate <=> Orotidine 5'-phosphate. Orotidine 5'-phosphate + Diphosphate <=> Orotate + 5-Phospho-alpha-D-ribose 1-diphosphate (R01870, EC 2.4.2.10). Catalysed by orotate phosphoribosyltransferase: I6J59_18165.
6. Orotidine 5'-phosphate => UMP. Orotidine 5'-phosphate <=> UMP + CO2 (R00965, EC 4.1.1.23). Catalysed by orotidine-5'-phosphate decarboxylase: pyrF (I6J59_18405).

Reaction sequence 2 (genes listed for only part of it):
1. UMP <=> UDP. ATP + UMP <=> ADP + UDP (R00158, EC 2.7.4.22). Catalysed by uridylate kinase: I6J59_02805.
2. UDP <=> UTP. Reaction R00156. No gene is listed for this step.
3. UTP => CTP. ATP + UTP + Ammonia <=> ADP + Orthophosphate + CTP (R00571, EC 6.3.4.2). Catalysed by CTP synthase: I6J59_05795. Alternatively: ATP + UTP + L-Glutamine + H2O <=> ADP + Orthophosphate + CTP + L-Glutamate (R00573, EC 6.3.4.2). Catalysed by CTP synthase: I6J59_05795.
4. CTP <=> CDP. Reaction R00570. No gene is listed for this step.

Further reactions:
  UDP => dUDP. dUDP + Thioredoxin disulfide + H2O <=> Thioredoxin + UDP (R02018, EC 1.17.4.1). Catalysed by ribonucleoside-diphosphate reductase alpha chain: I6J59_01485.
  dUTP => dUMP. dUTP + H2O <=> dUMP + Diphosphate (R02100, EC 3.6.1.23). Catalysed by dUTP diphosphatase: dut (I6J59_03045).
  dUMP => dTMP. dUMP + 5,10-Methylenetetrahydrofolate <=> Dihydrofolate + dTMP (R02101, EC 2.1.1.45). Catalysed by thymidylate synthase: I6J59_07090.
  3-Oxopropanoate => 3-Hydroxypropanoate. 3-Hydroxypropanoate + NADP+ <=> 3-Oxopropanoate + NADPH + H+ (R09289, EC 1.1.1.-). Catalysed by 3-hydroxy acid dehydrogenase / malonic semialdehyde reductase: I6J59_10270.
  Uracil => UMP. UMP + Diphosphate <=> Uracil + 5-Phospho-alpha-D-ribose 1-diphosphate (R00966, EC 2.4.2.9). Catalysed by uracil phosphoribosyltransferase: upp (I6J59_14245).
  Uridine => UMP. ATP + Uridine <=> ADP + UMP (R00964, EC 2.7.1.48). Catalysed by uridine kinase: I6J59_07515.
  Uridine => UMP. UTP + Uridine <=> UDP + UMP (R00967). Catalysed by uridine kinase: I6J59_07515.
  Uridine => UMP. GTP + Uridine <=> GDP + UMP (R00968, EC 2.7.1.48). Catalysed by uridine kinase: I6J59_07515.
  Uridine => UMP. ITP + Uridine <=> IDP + UMP (R00970). Catalysed by uridine kinase: I6J59_07515.
  Uridine <=> Uracil. Uridine + Orthophosphate <=> Uracil + alpha-D-Ribose 1-phosphate (R01876, EC 2.4.2.3). Catalysed by uridine phosphorylase: I6J59_05940.
  Uridine => UMP. dGTP + Uridine <=> dGDP + UMP (R01880). Catalysed by uridine kinase: I6J59_07515.
  Uridine => UMP. dTTP + Uridine <=> dTDP + UMP (R02097). Catalysed by uridine kinase: I6J59_07515.
  Uridine => UMP. dCTP + Uridine <=> dCDP + UMP (R02327). Catalysed by uridine kinase: I6J59_07515.
  Uridine => UMP. dUTP + Uridine <=> dUDP + UMP (R02332). Catalysed by uridine kinase: I6J59_07515.
  Deoxyuridine <=> Uracil. Deoxyuridine + Orthophosphate <=> Uracil + 2-Deoxy-D-ribose 1-phosphate (R02484, EC 2.4.2.3). Catalysed by uridine phosphorylase: I6J59_05940.
  dTTP => dTMP. dTTP + H2O <=> dTMP + Diphosphate (R11323, EC 3.6.1.-). Catalysed by nucleoside triphosphate pyrophosphatase: maf (I6J59_12165).
  UTP => UMP. UTP + H2O <=> UMP + Diphosphate (R00662, EC 3.6.1.-). Catalysed by nucleoside triphosphate pyrophosphatase: maf.
  UTP => dUTP. UTP + Formate <=> dUTP + CO2 + H2O (R11635, EC 1.1.98.6). Catalysed by ribonucleoside-triphosphate reductase (formate): I6J59_04645.
  CTP => CMP. CTP + H2O <=> CMP + Diphosphate (R00515, EC 3.6.1.-). Catalysed by nucleoside triphosphate pyrophosphatase: maf.
  Cytidine => CMP. ATP + Cytidine <=> ADP + CMP (R00513, EC 2.7.1.48). Catalysed by uridine kinase: I6J59_07515.
  Cytidine => CMP. UTP + Cytidine <=> UDP + CMP (R00516). Catalysed by uridine kinase: I6J59_07515.
  CMP <=> CDP. ATP + CMP <=> ADP + CDP (R00512, EC 2.7.4.25). Catalysed by CMP/dCMP kinase: I6J59_16590.
  CDP => dCDP. dCDP + Thioredoxin disulfide + H2O <=> Thioredoxin + CDP (R02024, EC 1.17.4.1). Catalysed by ribonucleoside-diphosphate reductase alpha chain: I6J59_01485.
  dCMP => dUMP. dCMP + H2O <=> dUMP + Ammonia (R01663, EC 3.5.4.12). Catalysed by dCMP deaminase: I6J59_02560.
  dCMP <=> dCDP. ATP + dCMP <=> ADP + dCDP (R01665, EC 2.7.4.25). Catalysed by CMP/dCMP kinase: I6J59_16590.
  Deoxycytidine => Deoxyuridine. Deoxycytidine + H2O <=> Deoxyuridine + Ammonia (R02485, EC 3.5.4.5). Catalysed by cytidine deaminase: cdd (I6J59_07330).
  Cytidine => CMP. GTP + Cytidine <=> GDP + CMP (R00517, EC 2.7.1.48). Catalysed by uridine kinase: I6J59_07515.
  Cytidine => CMP. dATP + Cytidine <=> dADP + CMP (R01548). Catalysed by uridine kinase: I6J59_07515.
  Cytidine => Uridine. Cytidine + H2O <=> Uridine + Ammonia (R01878, EC 3.5.4.5). Catalysed by cytidine deaminase: cdd.
  Cytidine => CMP. dGTP + Cytidine <=> dGDP + CMP (R02091). Catalysed by uridine kinase: I6J59_07515.
  Cytidine => CMP. dCTP + Cytidine <=> dCDP + CMP (R02371). Catalysed by uridine kinase: I6J59_07515.
  Cytidine => CMP. dUTP + Cytidine <=> dUDP + CMP (R02372). Catalysed by uridine kinase: I6J59_07515.
  CTP => dCTP. CTP + Formate <=> dCTP + CO2 + H2O (R11636, EC 1.1.98.6). Catalysed by ribonucleoside-triphosphate reductase (formate): I6J59_04645.

The pathway described above: Pyrimidine metabolism - Butyricimonas virosa
KEGG pathway bvir00240
Class: Metabolism > Nucleotide metabolism

Modules complete in this genome:
  De novo pyrimidine biosynthesis, glutamine (+ PRPP) => UMP (M00051)
